Molybdopterin biosynthesis in Pseudokineococcus marinus

Class: Cofactor biosynthesis. Proteins placed by automatic annotation (unreviewed entries).

Member: molybdopterin molybdotransferase (EC 2.10.1.1). Genes: HLB09_13745 (A0A849BRI7)
  adenylyl-molybdopterin + molybdate = Mo-molybdopterin + AMP + H(+) [RHEA:35047]
Other members. Genes: HLB09_13735 (A0A849BRX1), moaC (HLB09_13740, A0A849BUR3)
